# Cell cycle organisation > mitosis and meiosis

Organism: Aegilops tauschii
Source: MapMan bin assignment (PLAZA 5.0)

Cell cycle organisation > mitosis and meiosis > chromatin condensation (11):
AET1Gv20164500, AET1Gv20748900, AET2Gv20259200, AET2Gv20472300, AET3Gv20493800, AET3Gv20868000, AET4Gv20166700, AET5Gv20609300, AET5Gv21109900, AET6Gv20770100, AET7Gv20517200

Cell cycle organisation > mitosis and meiosis > chromosome segregation (22):
- AET6Gv20595100
- AET5Gv20595900
- AET1Gv20727100
- AET7Gv21263500
- AET1Gv20063800
- AET1Gv20597900
- AET6Gv20888200
- AET2Gv20768000
- AET6Gv20254800
- AET5Gv20928700
- AET5Gv21114200
- AET1Gv20249000
- AET3Gv20453100
- AET1Gv20748400
- AET3Gv20547200
- AET5Gv21123700
- AET2Gv20621700
- AET2Gv20712200
- AET3Gv20554400
- AET6Gv20302900
- AET5Gv21119700
- AET3Gv21238500

Cell cycle organisation > mitosis and meiosis > metaphase to anaphase transition (24):
AET1Gv20242100, AET1Gv20558500, AET1Gv20994600, AET2Gv20752700, AET2Gv20771500, AET2Gv20970400, AET3Gv20213600, AET3Gv20421800, AET3Gv21235200, AET4Gv20010600, AET4Gv20489900, AET4Gv20583700, AET4Gv20808500, AET5Gv20065400, AET5Gv20466300, AET5Gv20636600, AET6Gv20551400, AET6Gv20651200, AET6Gv20685300, AET6Gv20856200, AET6Gv20912800, AET7Gv20726700, AET7Gv20969100, AET7Gv21059800

Cell cycle organisation > mitosis and meiosis > sister chromatid separation (31):
- AET2Gv20774400
- AET4Gv20317200
- AET2Gv20796900
- AET4Gv20550100
- AET3Gv20848700
- AET7Gv21156700
- AET7Gv20727100
- AET6Gv20899200
- AET4Gv20611900
- AET3Gv20779300
- AET6Gv20364600
- AET2Gv20620900
- AET5Gv20705500
- AET6Gv20585900
- AET1Gv20546400
- AET1Gv20995900
- AET6Gv20425500
- AET0Gv20000100
- AET2Gv21010900
- AET2Gv20484000
- AET7Gv20161400
- AET6Gv20803800
- AET5Gv20371100
- AET7Gv20539500
- AET1Gv21016000
- AET2Gv20804100
- AET3Gv20861900
- AET2Gv20386000
- AET4Gv20078000
- AET1Gv20369000
- AET2Gv20592400

Cell cycle organisation > mitosis and meiosis > meiotic recombination (75):
AET7Gv20578800, AET7Gv20334700, AET3Gv20214800, AET6Gv20505600, AET1Gv20251000, AET2Gv20152500, AET2Gv20357400, AET3Gv20462600, AET1Gv20417500, AET6Gv20542200, AET7Gv21352000, AET5Gv20250300, AET1Gv20209300, AET2Gv20051900, AET4Gv20683400, AET0Gv20062400, AET5Gv20501600, AET4Gv20088900, AET6Gv20610600, AET5Gv20390100, AET1Gv20067600, AET5Gv20666700, AET2Gv20564400, AET4Gv20835800, AET2Gv20724800,
AET2Gv20645500, AET6Gv20302700, AET3Gv20409600, AET6Gv20072000, AET4Gv20449100, AET7Gv21232700, AET7Gv21047100, AET1Gv20235700, AET5Gv20831900, AET5Gv20280900, AET2Gv21133900, AET2Gv20621200, AET3Gv20896100, AET5Gv21154200, AET4Gv20102100, AET1Gv20199400, AET6Gv21000300, AET2Gv20439700, AET4Gv20613200, AET5Gv20219500, AET5Gv20127800, AET4Gv20042600, AET2Gv20761200, AET3Gv21109600, AET7Gv20817700,
AET6Gv20620800, AET3Gv20272100, AET3Gv20395100, AET7Gv20751300, AET1Gv20755500, AET2Gv21167500, AET6Gv20824400, AET2Gv20687200, AET5Gv20085800, AET4Gv20229300, AET2Gv20721000, AET5Gv20436000, AET2Gv21133600, AET7Gv20580500, AET5Gv20718800, AET2Gv20652700, AET5Gv20869400, AET2Gv20031800, AET5Gv20759400, AET2Gv20361200, AET7Gv20773000, AET7Gv20672000, AET4Gv20739000, AET3Gv20427000, AET7Gv20996300

Identifier: 13.3
Parent bin: Cell cycle organisation
Child terms with annotated genes: Cell cycle organisation > mitosis and meiosis > chromatin condensation (11); Cell cycle organisation > mitosis and meiosis > chromosome segregation (22); Cell cycle organisation > mitosis and meiosis > metaphase to anaphase transition (24); Cell cycle organisation > mitosis and meiosis > sister chromatid separation (31); Cell cycle organisation > mitosis and meiosis > meiotic recombination (75)
